Starch and sucrose metabolism in Hymenobacter mucosus DSM 28041
Subsystem of EMBL GEMs Hymenobacter mucosus DSM 28041, a genome-scale metabolic model of Hymenobacter mucosus DSM 28041. It holds 3 reactions and 5 genes.
The model file names no subsystems; reactions are grouped by the subsystem or pathway that their identifiers have in BiGG, VMH, KEGG or MetaCyc, so a group may be only a fragment of its pathway.

reaction | equation | compartment | EC | gene rule | PMID
Beta-glucosidase | H2O + Cellobiose => 2 D-Glucose | cytosol | 3.2.1.74 | WP_089331674.1 or WP_089332939.1 | -
Alpha glucosidase | H2O + Maltose => 2 D-Glucose | cytosol | 3.2.1.20 | WP_089332294.1 or WP_089334102.1 | -
Alpha,alpha-trehalase | H2O + Trehalose => 2 D-Glucose | extracellular space | 3.2.1.28 | WP_089333239.1 | -

Genes: WP_089331674.1, WP_089332939.1, WP_089332294.1, WP_089334102.1, WP_089333239.1